Path2Models BMID000000142134: Chlorocyclohexane and chlorobenzene degradation
Organism: Paracoccidioides brasiliensis (strain ATCC MYA-826 / Pb01)
1 reaction and 1 gene.
The model assigns no subsystems; reactions are grouped by the KEGG pathway of their KEGG reaction, so a group may be only a fragment of its pathway. Arrows are two-way because the pipeline did not curate directions.

1. catechol:oxygen 1,2-oxidoreductase, EC 1.13.11.1
   H(+) + 2,3,5-trichloro-cis,cis-muconate(2-) ⇌ dioxygen + 3,4,6-trichlorocatechol  (intracellular)
   Genes: PAAG_02872
   KEGG R06833